Pyridoxal 5'-phosphate salvage in Dyadobacter flavalbus

Class: Cofactor metabolism. Proteins placed by automatic annotation (unreviewed entries).

Sub-pathway: pyridoxal 5'-phosphate from pyridoxine 5'-phosphate
Step 1 of 1: pyridoxal 5'-phosphate synthase (EC 1.4.3.5). Genes: pdxH (FEM33_13485, A0A5M8QT27)
  pyridoxine 5'-phosphate + O2 = pyridoxal 5'-phosphate + H2O2 [RHEA:15149]
  pyridoxamine 5'-phosphate + O2 + H2O = pyridoxal 5'-phosphate + H2O2 + NH4(+) [RHEA:15817]
